UDP-N-acetyl-alpha-D-glucosamine biosynthesis in Clostridium cellulovorans 743B

Class: Nucleotide-sugar biosynthesis. Proteins placed by automatic annotation (unreviewed entries).

Sub-pathway: UDP-N-acetyl-alpha-D-glucosamine from N-acetyl-alpha-D-glucosamine 1-phosphate
Step 1 of 1: UDP-N-acetylglucosamine diphosphorylase (EC 2.7.7.23); glucosamine-1-phosphate N-acetyltransferase (EC 2.3.1.157). Genes: glmU (Clocel_3808, D9SKQ6)
  N-acetyl-alpha-D-glucosamine 1-phosphate + UTP + H(+) = UDP-N-acetyl-alpha-D-glucosamine + diphosphate [RHEA:13509]
  alpha-D-glucosamine 1-phosphate + acetyl-CoA = N-acetyl-alpha-D-glucosamine 1-phosphate + CoA + H(+) [RHEA:13725]
